Phosphatidylethanolamine biosynthesis in Dysgonomonas hofstadii

Class: Phospholipid metabolism. Proteins placed by automatic annotation (unreviewed entries).

Sub-pathway: phosphatidylethanolamine from CDP-diacylglycerol
Step 2 of 2: phosphatidylserine decarboxylase (EC 4.1.1.65). Genes: psd (GGR21_003796, A0A840CYR1)
  a 1,2-diacyl-sn-glycero-3-phospho-L-serine + H(+) = a 1,2-diacyl-sn-glycero-3-phosphoethanolamine + CO2 [RHEA:20828]
